fatty acid beta-oxidation II (peroxisome) in Saezia sanguinis
Subsystem of 1965230.3 (emmamglass/ProbioticsAndWomensHealth), a genome-scale metabolic model of Saezia sanguinis. It holds 3 reactions and 2 genes.
The model file names no subsystems; reactions are grouped by the subsystem or pathway that their identifiers have in BiGG, VMH, KEGG or MetaCyc, so a group may be only a fragment of its pathway.
Gene identifiers with a prefix, such as rpa:RPA4798, appear to be sequence matches in KEGG and can belong to other species.

1. Acyl-Coa Oxidase (rxn35692_c), EC 1.3.3.6
   Myristoyl-CoA + O2 => H2O2 + (2E)-Tetradecenoyl-CoA  (cytosol)
   Genes: rpa:RPA4798

2. Acyl-Coa Oxidase (rxn35691_c), EC 1.3.3.6
   O2 + Palmitoyl-CoA => H2O2 + (2E)-Hexadecenoyl-CoA  (cytosol)
   Genes: rpa:RPA4798

3. Acyl-Coa Oxidase (rxn35693_c), EC 1.3.3.6
   Hexanoyl-CoA + O2 => H2O2 + (2E)-Hexenoyl-CoA  (cytosol)
   Genes: rpa:RPA4798 or ctc:CTC_01387